# Peptidoglycan biosynthesis - Gilliamella apis
KEGG pathway gaq00550
Organism: Gilliamella apis (Prokaryotes > Bacteria > other Gammaproteobacteria > Gilliamella)
The steps and any description are KEGG's general ones. This genome's genes are matched to them by orthology.
Class: Metabolism > Glycan biosynthesis and metabolism

[Reactions]
  UDP-N-acetyl-alpha-D-glucosamine => UDP-N-acetyl-3-(1-carboxyvinyl)-D-glucosamine. Phosphoenolpyruvate + UDP-N-acetyl-alpha-D-glucosamine <=> UDP-N-acetyl-3-(1-carboxyvinyl)-D-glucosamine + Orthophosphate (R00660, EC 2.5.1.7). Catalysed by UDP-N-acetylglucosamine 1-carboxyvinyltransferase: murA (RAM11_11765).
  UDP-N-acetyl-3-(1-carboxyvinyl)-D-glucosamine => UDP-N-acetylmuramate. UDP-N-acetylmuramate + NAD+ <=> UDP-N-acetyl-3-(1-carboxyvinyl)-D-glucosamine + NADH + H+ (R03191, EC 1.3.1.98). Catalysed by UDP-N-acetylmuramate dehydrogenase: murB (RAM11_04995).
  UDP-N-acetylmuramate => UDP-N-acetylmuramoyl-L-alanine. ATP + UDP-N-acetylmuramate + L-Alanine <=> ADP + Orthophosphate + UDP-N-acetylmuramoyl-L-alanine (R03193, EC 6.3.2.8). Catalysed by UDP-N-acetylmuramate--alanine ligase: murC (RAM11_10850).
  UDP-N-acetylmuramoyl-L-alanine => UDP-N-acetylmuramoyl-L-alanyl-D-glutamate. ATP + UDP-N-acetylmuramoyl-L-alanine + D-Glutamate <=> ADP + Orthophosphate + UDP-N-acetylmuramoyl-L-alanyl-D-glutamate (R02783, EC 6.3.2.9). Catalysed by UDP-N-acetylmuramoylalanine--D-glutamate ligase: murD (RAM11_10870).
  UDP-N-acetylmuramoyl-L-alanyl-gamma-D-glutamyl-L-lysine + D-Alanyl-D-alanine => UDPMurNAc(oyl-L-Ala-D-gamma-Glu-L-Lys-D-Ala-D-Ala). ATP + UDP-N-acetylmuramoyl-L-alanyl-gamma-D-glutamyl-L-lysine + D-Alanyl-D-alanine <=> ADP + Orthophosphate + UDPMurNAc(oyl-L-Ala-D-gamma-Glu-L-Lys-D-Ala-D-Ala) (R04573, EC 6.3.2.10). Catalysed by UDP-N-acetylmuramoyl-tripeptide--D-alanyl-D-alanine ligase: murF (RAM11_10880).
  UDPMurNAc(oyl-L-Ala-D-gamma-Glu-L-Lys-D-Ala-D-Ala) + di-trans,poly-cis-Undecaprenyl phosphate => MurAc(oyl-L-Ala-D-gamma-Glu-L-Lys-D-Ala-D-Ala)-diphospho-undecaprenol. UDPMurNAc(oyl-L-Ala-D-gamma-Glu-L-Lys-D-Ala-D-Ala) + di-trans,poly-cis-Undecaprenyl phosphate <=> UMP + MurAc(oyl-L-Ala-D-gamma-Glu-L-Lys-D-Ala-D-Ala)-diphospho-undecaprenol (R05629, EC 2.7.8.13). Catalysed by phospho-N-acetylmuramoyl-pentapeptide-transferase: mraY (RAM11_10875).
  UDP-N-acetylmuramoyl-L-alanyl-D-glutamate => UDP-N-acetylmuramoyl-L-alanyl-gamma-D-glutamyl-meso-2,6-diaminopimelate. ATP + UDP-N-acetylmuramoyl-L-alanyl-D-glutamate + meso-2,6-Diaminoheptanedioate <=> ADP + Orthophosphate + UDP-N-acetylmuramoyl-L-alanyl-gamma-D-glutamyl-meso-2,6-diaminopimelate (R02788, EC 6.3.2.13). Catalysed by UDP-N-acetylmuramoyl-L-alanyl-D-glutamate--2,6-diaminopimelate ligase: murE (RAM11_10885).
  UDP-N-acetylmuramoyl-L-alanyl-gamma-D-glutamyl-meso-2,6-diaminopimelate + D-Alanyl-D-alanine => UDP-N-acetylmuramoyl-L-alanyl-D-glutamyl-6-carboxy-L-lysyl-D-alanyl-D-alanine. ATP + UDP-N-acetylmuramoyl-L-alanyl-gamma-D-glutamyl-meso-2,6-diaminopimelate + D-Alanyl-D-alanine <=> ADP + Orthophosphate + UDP-N-acetylmuramoyl-L-alanyl-D-glutamyl-6-carboxy-L-lysyl-D-alanyl-D-alanine (R04617, EC 6.3.2.10). Catalysed by UDP-N-acetylmuramoyl-tripeptide--D-alanyl-D-alanine ligase: murF.
  UDP-N-acetylmuramoyl-L-alanyl-D-glutamyl-6-carboxy-L-lysyl-D-alanyl-D-alanine + di-trans,poly-cis-Undecaprenyl phosphate => Undecaprenyl-diphospho-N-acetylmuramoyl-L-alanyl-D-glutamyl-meso-2,6-diaminopimeloyl-D-alanyl-D-alanine. UDP-N-acetylmuramoyl-L-alanyl-D-glutamyl-6-carboxy-L-lysyl-D-alanyl-D-alanine + di-trans,poly-cis-Undecaprenyl phosphate <=> UMP + Undecaprenyl-diphospho-N-acetylmuramoyl-L-alanyl-D-glutamyl-meso-2,6-diaminopimeloyl-D-alanyl-D-alanine (R05630, EC 2.7.8.13). Catalysed by phospho-N-acetylmuramoyl-pentapeptide-transferase: mraY.
  UDP-N-acetyl-3-(1-carboxyvinyl)-D-glucosamine => UDP-N-acetylmuramate. UDP-N-acetylmuramate + NADP+ <=> UDP-N-acetyl-3-(1-carboxyvinyl)-D-glucosamine + NADPH + H+ (R03192, EC 1.3.1.98). Catalysed by UDP-N-acetylmuramate dehydrogenase: murB.
  D-Alanine <=> D-Alanyl-D-alanine. ATP + 2 D-Alanine <=> ADP + Orthophosphate + D-Alanyl-D-alanine (R01150, EC 6.3.2.4). Catalysed by D-alanine-D-alanine ligase: RAM11_10845.
  trans,trans-Farnesyl diphosphate => di-trans,poly-cis-Undecaprenyl diphosphate. trans,trans-Farnesyl diphosphate + 8 Isopentenyl diphosphate <=> di-trans,poly-cis-Undecaprenyl diphosphate + 8 Diphosphate (R06447, EC 2.5.1.31). Catalysed by undecaprenyl diphosphate synthase: RAM11_11315.
  di-trans,poly-cis-Undecaprenyl diphosphate => di-trans,poly-cis-Undecaprenyl phosphate. di-trans,poly-cis-Undecaprenyl diphosphate + H2O <=> di-trans,poly-cis-Undecaprenyl phosphate + Orthophosphate (R05627, EC 3.6.1.27). Catalysed by undecaprenyl-diphosphatase: RAM11_05315.

[Other genes on the map]
  mtgA (RAM11_01030): monofunctional biosynthetic peptidoglycan transglycosylase [K03814; EC 2.4.99.28]
  RAM11_09550: PBP1A family penicillin-binding protein [K05366; EC 2.4.99.28, 3.4.16.4]
  mrcB (RAM11_11675): bifunctional glycosyl transferase/transpeptidase [K05365; EC 2.4.99.28, 3.4.16.4]
  pbpC (RAM11_05250): penicillin-binding protein 1C [K05367; EC 2.4.99.28]
  mrdA (RAM11_01265): penicillin-binding protein 2 [K05515; EC 3.4.16.4]
  ftsI (RAM11_10890): peptidoglycan glycosyltransferase FtsI [K03587; EC 3.4.16.4]
  RAM11_01275: serine hydrolase [K07258; EC 3.4.16.4]
  dacB (RAM11_10380): serine-type D-Ala-D-Ala carboxypeptidase [K07259; EC 3.4.16.4, 3.4.21.-]
